Organism: Corynebacterium pseudotuberculosis C231. Proteins placed by automatic annotation (unreviewed entries).

Sub-pathway: L-tryptophan from chorismate
Step 2 of 5: anthranilate phosphoribosyltransferase (EC 2.4.2.18). Genes: trpD (CPC231_10515, D9QDE2)
  N-(5-phospho-beta-D-ribosyl)anthranilate + diphosphate = 5-phospho-alpha-D-ribose 1-diphosphate + anthranilate [RHEA:11768]
Step 4 of 5: indole-3-glycerol-phosphate synthase (EC 4.1.1.48). Genes: trpC (CPC231_06820, D9QB92)
  1-(2-carboxyphenylamino)-1-deoxy-D-ribulose 5-phosphate + H(+) = (1S,2R)-1-C-(indol-3-yl)glycerol 3-phosphate + CO2 + H2O [RHEA:23476]
Step 4 of 5: indole-3-glycerol-phosphate synthase (EC 4.1.1.48); phosphoribosylanthranilate isomerase (EC 5.3.1.24). Genes: trpCF (CPC231_10520, D9QDE3)
  1-(2-carboxyphenylamino)-1-deoxy-D-ribulose 5-phosphate + H(+) = (1S,2R)-1-C-(indol-3-yl)glycerol 3-phosphate + CO2 + H2O [RHEA:23476]
  N-(5-phospho-beta-D-ribosyl)anthranilate = 1-(2-carboxyphenylamino)-1-deoxy-D-ribulose 5-phosphate [RHEA:21540]
Step 5 of 5: tryptophan synthase (EC 4.2.1.20). Genes: trpB (CPC231_10525, D9QDE4), trpA (CPC231_10530, D9QDE5)
  (1S,2R)-1-C-(indol-3-yl)glycerol 3-phosphate + L-serine = D-glyceraldehyde 3-phosphate + L-tryptophan + H2O [RHEA:10532]

Pathway: L-tryptophan biosynthesis (amino-acid biosynthesis) in Corynebacterium pseudotuberculosis C231.
